(R)-pantothenate biosynthesis in Mycolicibacterium mucogenicum DSM 44124

Class: Cofactor biosynthesis. Proteins placed by automatic annotation (unreviewed entries).

Sub-pathway: (R)-pantoate from 3-methyl-2-oxobutanoate
Step 1 of 2: 3-methyl-2-oxobutanoate hydroxymethyltransferase (EC 2.1.2.11). Genes: panB (C1S78_009390, A0A8E4RB73)
  (6R)-5,10-methylene-5,6,7,8-tetrahydrofolate + 3-methyl-2-oxobutanoate + H2O = 2-dehydropantoate + (6S)-5,6,7,8-tetrahydrofolate [RHEA:11824]
Step 2 of 2: 2-dehydropantoate 2-reductase (EC 1.1.1.169). Genes: C1S78_012935 (A0A8E4RC79)
  (R)-pantoate + NADP(+) = 2-dehydropantoate + NADPH + H(+) [RHEA:16233]

Sub-pathway: beta-alanine from L-aspartate
Step 1 of 1: aspartate 1-decarboxylase (EC 4.1.1.11). Genes: panD (C1S78_025940, A0A8E4R797)
  L-aspartate + H(+) = beta-alanine + CO2 [RHEA:19497]

Sub-pathway: (R)-pantothenate from (R)-pantoate and beta-alanine
Step 1 of 1: pantoate--beta-alanine ligase (AMP-forming) (EC 6.3.2.1). Genes: panC (C1S78_025945, A0A8E4R6X0)
  (R)-pantoate + beta-alanine + ATP = (R)-pantothenate + AMP + diphosphate + H(+) [RHEA:10912]
